Acetyl-CoA biosynthesis in Oceanobacillus halophilus

Class: Metabolic intermediate biosynthesis. Proteins placed by automatic annotation (unreviewed entries).

Sub-pathway: acetyl-CoA from acetate
Step 1 of 2: acetate kinase (EC 2.7.2.1). Genes: ackA (D8M06_15775, A0A494ZW79)
  acetate + ATP = acetyl phosphate + ADP [RHEA:11352]
